Pathway: Cyanoamino acid metabolism - Draconibacterium orientale
KEGG pathway dori00460
Organism: Draconibacterium orientale (Prokaryotes > Bacteria > Bacteroidota > Draconibacterium)
The steps and any description are KEGG's general ones. This genome's genes are matched to them by orthology.
Class: Metabolism > Metabolism of other amino acids

## Reactions
L-Aspartate => L-Asparagine. ATP + L-Aspartate + Ammonia <=> AMP + Diphosphate + L-Asparagine (R00483, EC 6.3.1.1). Catalysed by aspartate--ammonia ligase: FH5T_20035.
L-Asparagine => L-Aspartate. L-Asparagine + H2O <=> L-Aspartate + Ammonia (R00485, EC 3.5.1.1). Catalysed by L-asparaginase: FH5T_05405; L-asparaginase / beta-aspartyl-peptidase: FH5T_00160.
3-Cyano-L-alanine => gamma-Glutamyl-beta-cyanoalanine. 3-Cyano-L-alanine + L-Glutamate <=> gamma-Glutamyl-beta-cyanoalanine + H2O (R03970, EC 2.3.2.2). Catalysed by gamma-glutamyltranspeptidase / glutathione hydrolase: FH5T_18810.
3-Aminopropiononitrile => gamma-Glutamyl-beta-aminopropiononitrile. 3-Aminopropiononitrile + L-Glutamate <=> gamma-Glutamyl-beta-aminopropiononitrile + H2O (R03971, EC 2.3.2.2). Catalysed by gamma-glutamyltranspeptidase / glutathione hydrolase: FH5T_18810.
Dhurrin => (S)-4-Hydroxymandelonitrile. Dhurrin + H2O <=> (S)-4-Hydroxymandelonitrile + beta-D-Glucose (R10035, EC 3.2.1.21). Catalysed by beta-glucosidase: FH5T_00890, FH5T_00900, FH5T_02290, FH5T_02305, FH5T_02360, FH5T_03590, FH5T_06650, FH5T_15630, FH5T_15650, FH5T_15670, FH5T_15675, FH5T_19670.
Glycine <=> L-Serine. 5,10-Methylenetetrahydrofolate + Glycine + H2O <=> Tetrahydrofolate + L-Serine (R00945, EC 2.1.2.1). Catalysed by glycine hydroxymethyltransferase: glyA (FH5T_15075).
Prunasin => Mandelonitrile. Prunasin + H2O <=> Mandelonitrile + D-Glucose (R02558, EC 3.2.1.21). Catalysed by beta-glucosidase: FH5T_00890, FH5T_00900, FH5T_02290, FH5T_02305, FH5T_02360, FH5T_03590, FH5T_06650, FH5T_15630, FH5T_15650, FH5T_15670, FH5T_15675, FH5T_19670.
Amygdalin => Prunasin. Prunasin + D-Glucose <=> Amygdalin + H2O (R02985, EC 3.2.1.21). Catalysed by beta-glucosidase: FH5T_00890, FH5T_00900, FH5T_02290, FH5T_02305, FH5T_02360, FH5T_03590, FH5T_06650, FH5T_15630, FH5T_15650, FH5T_15670, FH5T_15675, FH5T_19670.
Lotaustralin => (2R)-2-Hydroxy-2-methylbutanenitrile. Lotaustralin + H2O <=> (2R)-2-Hydroxy-2-methylbutanenitrile + beta-D-Glucose (R10039, EC 3.2.1.21). Catalysed by beta-glucosidase: FH5T_00890, FH5T_00900, FH5T_02290, FH5T_02305, FH5T_02360, FH5T_03590, FH5T_06650, FH5T_15630, FH5T_15650, FH5T_15670, FH5T_15675, FH5T_19670.
Linamarin => Acetone cyanohydrin. Linamarin + H2O <=> Acetone cyanohydrin + beta-D-Glucose (R10040, EC 3.2.1.21). Catalysed by beta-glucosidase: FH5T_00890, FH5T_00900, FH5T_02290, FH5T_02305, FH5T_02360, FH5T_03590, FH5T_06650, FH5T_15630, FH5T_15650, FH5T_15670, FH5T_15675, FH5T_19670.
